# Flagellar assembly - Mycobacteroides chelonae
KEGG pathway mche02040
Organism: Mycobacteroides chelonae (Prokaryotes > Bacteria > Actinomycetota > Mycobacteroides)
Genes are placed on KEGG's reference pathway by orthology. The organism may not use every step.
Only part of this genome's gene assignments is listed here.
Class: Cellular Processes > Cell motility

## Genes
* BB28_15130: RNA polymerase primary sigma factor [K03086]
